# Cell wall organisation > sporopollenin > exine wall formation > exine patterning factor (DEX1)

Organism: Vanilla planifolia
Source: MapMan bin assignment (PLAZA 5.0)

Genes assigned to this bin (1):
- HPP92_018041

Identifier: 21.8.3.1
Parent bin: Cell wall organisation > sporopollenin > exine wall formation
